MapMan bin: Solute transport > primary active transport > V-type ATPase complex > membrane V0 subcomplex > subunit d
Species: Brassica napus
Database: MapMan bin assignment (PLAZA 5.0)
Identifier: 24.1.1.1.3
Parent bin: Solute transport > primary active transport > V-type ATPase complex > membrane V0 subcomplex

Genes assigned to this bin (7):
C02p54850, A06p40400, A09p03760, C06p11040, C07p37650, A02p36010, C09p03950
